phosphatidylcholine acyl editing

Organism: Amborella trichopoda
Source: AmborellaCyc enzyme list, placed on PMN pathways by enzyme name (computationally predicted pathway/genome database)

Identifier: PWY-6803
Pathway class: Fatty Acid and Lipid Biosynthesis
Linked pathways: a long-chain fatty acyl-CoA -> diacylglycerol and triacylglycerol biosynthesis; an acyl-CoA -> diacylglycerol and triacylglycerol biosynthesis
Evidence in the reference record: computational

Summary (from the reference record of this pathway):
Triacyglycerols (TAG) from vegetable oils are a major source of essential fatty acids in human diet, namely polyunsaturated fatty acids (PUFA) linoleate (18:2) and linolenate (18:3). In oilseeds, TAG is synthesized via the Kennedy pathway, where the precursor diacylglycerol (DAG) is de novo synthesized from glycerol-3-phosphate. In addition to the Kennedy pathway, there are several other paths supplying DAG for TAG biosynthesis during seed development in plants [PMID 19329563]. They involve a reverse activity of CDP-choline:1,2-diacylglycerol cholinephosphotransferas, and/or a novel enzyme phosphatidylcholine:diacylglycerol cholinephosphotransferase. Since further desaturation of 18:1 to form 18:2 and 18:3 occurs mainly in phosphatidylcholine (PC), these alternative paths can provide PC-derived DAG species which are enriched in PUFA for TAG synthesis. Further more, an acyl editing (acyl exchange) mechanism also exists that can further enrich PUFA in oilseed TAG [PMID 19329563]. Acyl exchange between acyl-CoA and PC has been detected in a number of plant species including microsomal preparations of developing safflower cotyledons [PMID 6497849] and developing soybean embryos [PMID 19329563]. Further experiments are required to reveal whether a reverse activity of acyl-CoA:lysophosphatidylcholine acyltransferase (LPCAT, 2.3.1.23) or a phospholipase A (3.1.1.4, 3.1.1.32), or both are involved in acyl-CoA and lysophosphatidylcholine generation [PMID 19329563]. In either case, PC-derived acyl-CoAs, which are rich in PUFA, can feed into the Kennedy pathway for TAG synthesis. Lysophosphatidylcholines can be converted back to PC to replenish the PC pool by the forward reaction of 2.3.1.23. In addition, in the forward reaction de novo synthesized acyl-CoAs can be incorporated into PC.

Reactions in order:
1. a phosphatidylcholine + H2O => a 1-lysophosphatidylcholine + a fatty acid + H+ (EC 3.1.1.32; PHOSPHOLIPASE-A1-RXN)
   enzyme: phospholipase A1, encoded by V1.0_SCAFFOLD00064.67, V1.0_SCAFFOLD00064.66, V1.0_SCAFFOLD00027.29, V1.0_SCAFFOLD00017.34, V1.0_SCAFFOLD00099.40, V1.0_SCAFFOLD00038.56, V1.0_SCAFFOLD00038.54, V1.0_SCAFFOLD00038.53, V1.0_SCAFFOLD00038.57, V1.0_SCAFFOLD00038.58, V1.0_SCAFFOLD00038.59, V1.0_SCAFFOLD00038.61, V1.0_SCAFFOLD00197.4, V1.0_SCAFFOLD00062.48, V1.0_SCAFFOLD00062.46, V1.0_SCAFFOLD00007.319, V1.0_SCAFFOLD00010.487, V1.0_SCAFFOLD00111.110, V1.0_SCAFFOLD00111.113, V1.0_SCAFFOLD00057.183, V1.0_SCAFFOLD00049.21, V1.0_SCAFFOLD00032.154, V1.0_SCAFFOLD00021.82, V1.0_SCAFFOLD00066.12
2. a phosphatidylcholine + H2O => a 2-lysophosphatidylcholine + a fatty acid + H+ (EC 3.1.1.4; PHOSPHOLIPASE-A2-RXN)
   enzyme: phosphatidylcholine sn-2 acylhydrolase, encoded by V1.0_SCAFFOLD00025.375, V1.0_SCAFFOLD00063.74, V1.0_SCAFFOLD00027.29, V1.0_SCAFFOLD00126.14, V1.0_SCAFFOLD00126.15, V1.0_SCAFFOLD00126.17, V1.0_SCAFFOLD00126.18, V1.0_SCAFFOLD00126.19, V1.0_SCAFFOLD00126.20, V1.0_SCAFFOLD00126.22, V1.0_SCAFFOLD00126.23, V1.0_SCAFFOLD00126.45, V1.0_SCAFFOLD00092.89, V1.0_SCAFFOLD00017.34, V1.0_SCAFFOLD00065.84, V1.0_SCAFFOLD00036.177, V1.0_SCAFFOLD00175.22, V1.0_SCAFFOLD00007.319, V1.0_SCAFFOLD00010.89, V1.0_SCAFFOLD00024.242
3. a phosphatidylcholine + coenzyme A <=> an acyl-CoA + a 2-lysophosphatidylcholine (EC 2.3.1.23; 2.3.1.23-RXN)
   enzyme: 1-acylglycerophosphocholine O-acyltransferase, encoded by V1.0_SCAFFOLD00045.293, V1.0_SCAFFOLD00022.48, V1.0_SCAFFOLD00069.83
   follows step 1
4. a long-chain fatty acid + coenzyme A + ATP => a long-chain fatty acyl-CoA + diphosphate + AMP (EC 6.2.1.3; RXN-7904)
   enzyme: Very long-chain acyl-CoA synthetase, encoded by V1.0_SCAFFOLD00059.190, V1.0_SCAFFOLD00025.297, V1.0_SCAFFOLD00025.376, V1.0_SCAFFOLD00025.296, V1.0_SCAFFOLD00017.91, V1.0_SCAFFOLD00109.86, V1.0_SCAFFOLD00159.1, V1.0_SCAFFOLD00011.2, V1.0_SCAFFOLD00061.230, V1.0_SCAFFOLD00003.79, V1.0_SCAFFOLD00003.82, V1.0_SCAFFOLD00003.80
   follows step 2, 1

Genes (56): V1.0_SCAFFOLD00064.67, V1.0_SCAFFOLD00064.66, V1.0_SCAFFOLD00027.29, V1.0_SCAFFOLD00017.34, V1.0_SCAFFOLD00099.40, V1.0_SCAFFOLD00038.56, V1.0_SCAFFOLD00038.54, V1.0_SCAFFOLD00038.53, V1.0_SCAFFOLD00038.57, V1.0_SCAFFOLD00038.58, V1.0_SCAFFOLD00038.59, V1.0_SCAFFOLD00038.61, V1.0_SCAFFOLD00197.4, V1.0_SCAFFOLD00062.48, V1.0_SCAFFOLD00062.46, V1.0_SCAFFOLD00007.319, V1.0_SCAFFOLD00010.487, V1.0_SCAFFOLD00111.110, V1.0_SCAFFOLD00111.113, V1.0_SCAFFOLD00057.183, V1.0_SCAFFOLD00049.21, V1.0_SCAFFOLD00032.154, V1.0_SCAFFOLD00021.82, V1.0_SCAFFOLD00066.12, V1.0_SCAFFOLD00025.375, V1.0_SCAFFOLD00063.74, V1.0_SCAFFOLD00126.14, V1.0_SCAFFOLD00126.15, V1.0_SCAFFOLD00126.17, V1.0_SCAFFOLD00126.18, V1.0_SCAFFOLD00126.19, V1.0_SCAFFOLD00126.20, V1.0_SCAFFOLD00126.22, V1.0_SCAFFOLD00126.23, V1.0_SCAFFOLD00126.45, V1.0_SCAFFOLD00092.89, V1.0_SCAFFOLD00065.84, V1.0_SCAFFOLD00036.177, V1.0_SCAFFOLD00175.22, V1.0_SCAFFOLD00010.89, V1.0_SCAFFOLD00024.242, V1.0_SCAFFOLD00045.293, V1.0_SCAFFOLD00022.48, V1.0_SCAFFOLD00069.83, V1.0_SCAFFOLD00059.190, V1.0_SCAFFOLD00025.297, V1.0_SCAFFOLD00025.376, V1.0_SCAFFOLD00025.296, V1.0_SCAFFOLD00017.91, V1.0_SCAFFOLD00109.86, V1.0_SCAFFOLD00159.1, V1.0_SCAFFOLD00011.2, V1.0_SCAFFOLD00061.230, V1.0_SCAFFOLD00003.79, V1.0_SCAFFOLD00003.82, V1.0_SCAFFOLD00003.80
